Organism: Homo sapiens

Components:
1. CYB5A (Cytochrome b5, UniProt P00167)
2. HMGCS1 (Hydroxymethylglutaryl-CoA synthase, cytoplasmic, UniProt Q01581)
3. PGM2 (Phosphopentomutase, UniProt Q96G03)
4. RDH12 (Retinol dehydrogenase 12, UniProt Q96NR8)

hu.MAP: huMAP3_04532.1
Evidence: machine learning method evidence used in automatic assertion (ECO:0008004)

Complex: Predicted complex CYB5A-HMGCS1-PGM2-RDH12
Complex Portal accession: CPX-12435